Glutathione metabolism in Parascardovia denticolens F0305
Subsystem of AGORA2 Parascardovia denticolens F0305, a genome-scale metabolic model of Parascardovia denticolens F0305, version 2.01. It holds 3 reactions and 3 genes.
Reactions are grouped by the subsystem they have in other AGORA2 strains.

1. Alanyl Aminopeptidase (Cys-Gly) (AMPTASECG), EC 3.4.11.1, 3.4.11.2, 3.4.11.23, 3.4.13.-, 3.4.13.18
   L-cysteinylglycine + Water => L-cysteine + Glycine  (cytoplasm)
   Genes: HMPREF9017_RS02860 or HMPREF9017_RS02165

2. Glutathione Peroxidase (GTHP), EC 1.11.1.9
   2 Reduced glutathione + Hydrogen peroxide => Oxidized glutathione + 2 Water  (cytoplasm)
   Genes: HMPREF9017_RS03625

3. glutathione disulfide reductase (GTHRD), EC 1.8.1.7
   2 Reduced glutathione + Nicotinamide adenine dinucleotide phosphate <=> Oxidized glutathione + proton + Nicotinamide adenine dinucleotide phosphate - reduced  (cytoplasm)

Genes: HMPREF9017_RS02860, HMPREF9017_RS02165, HMPREF9017_RS03625